MapMan bin: Clade-specific metabolism
Species: Punica granatum
Database: MapMan bin assignment (PLAZA 5.0)
Identifier: 30
Child terms with annotated genes: Clade-specific metabolism > Brassicaceae (10)

Clade-specific metabolism > Brassicaceae (10):
- PGR142G3356
- PGR042G1447
- PGR142G2234
- PGR119G0094
- PGR004G0234
- PGR042G1429
- PGR031G2826
- PGR119G2521
- PGR004G2801
- PGR102G0990
